Peptidoglycan biosynthesis in Anaplasma ovis str. Haibei

Class: Cell wall biogenesis. Proteins placed by automatic annotation (unreviewed entries).

Member: D-alanine--D-alanine ligase (EC 6.3.2.4). Genes: ddl (AOV_00570, A0A2Z2L7N4)
  2 D-alanine + ATP = D-alanyl-D-alanine + ADP + phosphate + H(+) [RHEA:11224]
Member: UDP-N-acetylmuramate dehydrogenase (EC 1.3.1.98). Genes: murB (AOV_02520, A0A2Z2L875)
  UDP-N-acetyl-alpha-D-muramate + NADP(+) = UDP-N-acetyl-3-O-(1-carboxyvinyl)-alpha-D-glucosamine + NADPH + H(+) [RHEA:12248]
Member: UDP-N-acetylmuramoyl-L-alanine--D-glutamate ligase (EC 6.3.2.9). Genes: murD (AOV_00710, A0A2Z2L7H8)
  UDP-N-acetyl-alpha-D-muramoyl-L-alanine + D-glutamate + ATP = UDP-N-acetyl-alpha-D-muramoyl-L-alanyl-D-glutamate + ADP + phosphate + H(+) [RHEA:16429]
Member: UDP-N-acetylglucosamine 1-carboxyvinyltransferase (EC 2.5.1.7). Genes: murA (AOV_00350, A0A2Z2L8Y8)
  phosphoenolpyruvate + UDP-N-acetyl-alpha-D-glucosamine = UDP-N-acetyl-3-O-(1-carboxyvinyl)-alpha-D-glucosamine + phosphate [RHEA:18681]
Member: UDP-N-acetylmuramate--L-alanine ligase (EC 6.3.2.8). Genes: murC (AOV_04365, A0A2Z2LC77)
  UDP-N-acetyl-alpha-D-muramate + L-alanine + ATP = UDP-N-acetyl-alpha-D-muramoyl-L-alanine + ADP + phosphate + H(+) [RHEA:23372]
Member: UDP-N-acetylmuramoyl-L-alanyl-D-glutamate--2,6-diaminopimelate ligase (EC 6.3.2.13). Genes: murE (AOV_00860, A0A2Z2LE50)
  UDP-N-acetyl-alpha-D-muramoyl-L-alanyl-D-glutamate + meso-2,6-diaminopimelate + ATP = UDP-N-acetyl-alpha-D-muramoyl-L-alanyl-gamma-D-glutamyl-meso-2,6-diaminopimelate + ADP + phosphate + H(+) [RHEA:23676]
Member: UDP-N-acetylmuramoyl-tripeptide--D-alanyl-D-alanine ligase (EC 6.3.2.10). Genes: murF (AOV_02885, A0A2Z2LH14)
  D-alanyl-D-alanine + UDP-N-acetyl-alpha-D-muramoyl-L-alanyl-gamma-D-glutamyl-meso-2,6-diaminopimelate + ATP = UDP-N-acetyl-alpha-D-muramoyl-L-alanyl-gamma-D-glutamyl-meso-2,6-diaminopimeloyl-D-alanyl-D-alanine + ADP + phosphate + H(+) [RHEA:28374]
Member: phospho-N-acetylmuramoyl-pentapeptide-transferase (EC 2.7.8.13). Genes: mraY (AOV_05050, A0A2Z2LIN6)
  UDP-N-acetyl-alpha-D-muramoyl-L-alanyl-gamma-D-glutamyl-meso-2,6-diaminopimeloyl-D-alanyl-D-alanine + di-trans,octa-cis-undecaprenyl phosphate = di-trans,octa-cis-undecaprenyl diphospho-N-acetyl-alpha-D-muramoyl-L-alanyl-D-glutamyl-meso-2,6-diaminopimeloyl-D-alanyl-D-alanine + UMP [RHEA:28386]
Member: undecaprenyldiphospho-muramoylpentapeptide beta-N-acetylglucosaminyltransferase (EC 2.4.1.227). Genes: murG (AOV_01585, A0A2Z2LF28)
  di-trans,octa-cis-undecaprenyl diphospho-N-acetyl-alpha-D-muramoyl-L-alanyl-D-glutamyl-meso-2,6-diaminopimeloyl-D-alanyl-D-alanine + UDP-N-acetyl-alpha-D-glucosamine = di-trans,octa-cis-undecaprenyl diphospho-[N-acetyl-alpha-D-glucosaminyl-(1->4)]-N-acetyl-alpha-D-muramoyl-L-alanyl-D-glutamyl-meso-2,6-diaminopimeloyl-D-alanyl-D-alanine + UDP + H(+) [RHEA:31227]
Other members. Genes: AOV_04085 (A0A2Z2L8P3), mviN (AOV_04955, A0A2Z2LIN5)
